Organism: Streptococcus pluranimalium. Proteins placed by automatic annotation (unreviewed entries).

Member: glycine hydroxymethyltransferase (EC 2.1.2.1). Genes: glyA (C0J00_05215, A0A2L0D6S5)
  (6R)-5,10-methylene-5,6,7,8-tetrahydrofolate + glycine + H2O = (6S)-5,6,7,8-tetrahydrofolate + L-serine [RHEA:15481]
Member: formate--tetrahydrofolate ligase (EC 6.3.4.3). Genes: fhs (C0J00_05160, A0A2L0D3W4)
  (6S)-5,6,7,8-tetrahydrofolate + formate + ATP = (6R)-10-formyltetrahydrofolate + ADP + phosphate [RHEA:20221]
Member: methylenetetrahydrofolate dehydrogenase (NADP(+)) (EC 1.5.1.5); methenyltetrahydrofolate cyclohydrolase (EC 3.5.4.9). Genes: folD (C0J00_07520, A0A2L0D590)
  (6R)-5,10-methylene-5,6,7,8-tetrahydrofolate + NADP(+) = (6R)-5,10-methenyltetrahydrofolate + NADPH [RHEA:22812]
  (6R)-5,10-methenyltetrahydrofolate + H2O = (6R)-10-formyltetrahydrofolate + H(+) [RHEA:23700]

Pathway: tetrahydrofolate interconversion (one-carbon metabolism) in Streptococcus pluranimalium.
